Organism: Aleadryas rufinucha. Proteins placed by automatic annotation (unreviewed entries).

Member. Genes: Ptgs1 (ALERUF_R08817, A0A7K8HBE7)
  (9Z,12Z)-octadecadienoate + AH2 + O2 = (9R)-hydroxy-(10E,12Z)-octadecadienoate + A + H2O [RHEA:75447]
  (9Z,12Z)-octadecadienoate + AH2 + O2 = (9S)-hydroxy-(10E,12Z)-octadecadienoate + A + H2O [RHEA:75459]
  (9Z,12Z)-octadecadienoate + AH2 + O2 = (13S)-hydroxy-(9Z,11E)-octadecadienoate + A + H2O [RHEA:75451]
  (9Z,12Z)-octadecadienoate + AH2 + O2 = (13R)-hydroxy-(9Z,11E)-octadecadienoate + A + H2O [RHEA:75455]
Member. Genes: Ptgs2 (ALERUF_R07793, A0A7K8HLX8)
  (9Z,12Z)-octadecadienoate + AH2 + O2 = (9S)-hydroxy-(10E,12Z)-octadecadienoate + A + H2O [RHEA:75459]
  (9Z,12Z)-octadecadienoate + AH2 + O2 = (13S)-hydroxy-(9Z,11E)-octadecadienoate + A + H2O [RHEA:75451]
  (9Z,12Z)-octadecadienoate + AH2 + O2 = (13R)-hydroxy-(9Z,11E)-octadecadienoate + A + H2O [RHEA:75455]
  (9Z,12Z)-octadecadienoate + AH2 + O2 = (9R)-hydroxy-(10E,12Z)-octadecadienoate + A + H2O [RHEA:75447]

Pathway: prostaglandin biosynthesis (lipid metabolism) in Aleadryas rufinucha.
